One subsystem of EMBL GEMs Aureimonas ureilytica NS365, a genome-scale metabolic model of Aureimonas ureilytica NS365: 6 reactions and 9 genes.
The model file names no subsystems; reactions are grouped by the subsystem or pathway that their identifiers have in BiGG, VMH, KEGG or MetaCyc, so a group may be only a fragment of its pathway.

reaction | equation | compartment | EC | gene rule | PMID
Isocitrate lyase | Isocitrate → Glyoxylate + Succinate | cytosol | 4.1.3.1 | WP_058601235.1 | -
Malate synthase | Acetyl-CoA + Glyoxylate + H2O → Coenzyme A + H+ + L-Malate | cytosol | 2.3.3.9 | WP_058601367.1 | -
Malic enzyme (NADP) | L-Malate + Nicotinamide adenine dinucleotide phosphate → CO2 + Nicotinamide adenine dinucleotide phosphate - reduced + Pyruvate | cytosol | 1.1.1.40 | WP_058599582.1 or WP_058600000.1 | -
Inorganic diphosphatase | H2O + Diphosphate → H+ + 2 Phosphate | cytosol | 3.6.1.1 | WP_058598246.1 or WP_058598343.1 or WP_058599419.1 or WP_082684540.1 | -
Inorganic triphosphatase | H2O + Inorganic triphosphate → H+ + Phosphate + Diphosphate | cytosol | 3.6.1.25 | WP_058598246.1 or WP_082684540.1 | -
Phosphoenolpyruvate carboxykinase | ATP + Oxaloacetate → ADP + CO2 + Phosphoenolpyruvate | cytosol | 4.1.1.49 | WP_058599506.1 | -

Genes: WP_058601235.1, WP_058601367.1, WP_058599582.1, WP_058600000.1, WP_058598246.1, WP_058598343.1, WP_058599419.1, WP_082684540.1, WP_058599506.1

Subsystem: Anaplerotic Reactions